Photosynthesis > photophosphorylation > photosystem II > photosynthetic acclimation > thylakoid grana stacking > regulatory factor (RIQ)
Beta vulgaris, MapMan bin assignment (PLAZA 5.0)

Identifier: 1.1.1.5.4.1
Parent bin: Photosynthesis > photophosphorylation > photosystem II > photosynthetic acclimation > thylakoid grana stacking

Genes assigned to this bin (2):
- EL10Ac5g10944
- EL10Ac5g11145
